Cell cycle > mitosis and meiosis > meiotic recombination > meiotic crossover > class II interference-insensitive crossover pathway > MUS81-independent pathway > FAN1 endonuclease
Galdieria sulphuraria, MapMan bin assignment (Mercator4 X4, Ensembl Plants 39)

Identifier: 13.3.6.5.2.2.1
Parent bin: Cell cycle > mitosis and meiosis > meiotic recombination > meiotic crossover > class II interference-insensitive crossover pathway > MUS81-independent pathway

Genes assigned to this bin (1):
- Gasu_06580 (uncharacterized protein)
